Tetrahydrofolate biosynthesis in Solimicrobium silvestre

Class: Cofactor biosynthesis. Proteins placed by automatic annotation (unreviewed entries).

Sub-pathway: 7,8-dihydrofolate from 2-amino-4-hydroxy-6-hydroxymethyl-7,8-dihydropteridine diphosphate and 4-aminobenzoate
Step 1 of 2: dihydropteroate synthase (EC 2.5.1.15). Genes: S2091_2233 (A0A2S9GZL0)
  (7,8-dihydropterin-6-yl)methyl diphosphate + 4-aminobenzoate = 7,8-dihydropteroate + diphosphate [RHEA:19949]
Step 2 of 2: tetrahydrofolate synthase (EC 6.3.2.17); dihydrofolate synthase (EC 6.3.2.12). Genes: S2091_2247 (A0A2S9GZK8)
  (6S)-5,6,7,8-tetrahydrofolyl-(gamma-L-Glu)(n) + L-glutamate + ATP = (6S)-5,6,7,8-tetrahydrofolyl-(gamma-L-Glu)(n+1) + ADP + phosphate + H(+) [RHEA:10580]
  7,8-dihydropteroate + L-glutamate + ATP = 7,8-dihydrofolate + ADP + phosphate + H(+) [RHEA:23584]
  (6R)-5,10-methylenetetrahydrofolyl-(gamma-L-Glu)(n) + L-glutamate + ATP = (6R)-5,10-methylenetetrahydrofolyl-(gamma-L-Glu)(n+1) + ADP + phosphate + H(+) [RHEA:51912]
  10-formyltetrahydrofolyl-(gamma-L-Glu)(n) + L-glutamate + ATP = 10-formyltetrahydrofolyl-(gamma-L-Glu)(n+1) + ADP + phosphate + H(+) [RHEA:51904]

Sub-pathway: 5,6,7,8-tetrahydrofolate from 7,8-dihydrofolate
Step 1 of 1: dihydrofolate reductase (EC 1.5.1.3). Genes: S2091_4015 (A0A2S9GU44)
  (6S)-5,6,7,8-tetrahydrofolate + NADP(+) = 7,8-dihydrofolate + NADPH + H(+) [RHEA:15009]

Not placed at a step:
Other members. Genes: S2091_4313 (A0A2S9GTH4)
